A KEGG organism pathway
Organism: Glycine max (soybean) (Eukaryotes > Plants > Eudicots > Pea family)
Derived from the reference map by orthology, which does not show that the pathway is active here.

## Genes
* 100777293: dipeptidyl aminopeptidase 4 [K01278; EC 3.4.14.5]
* 100812178: dipeptidyl aminopeptidase 4 isoform X1 [K01278; EC 3.4.14.5]
* 100798165: protein ELC [K12183]
* 100789724: vacuolar protein sorting-associated protein 32 homolog 2 isoform X1 [K12194]
* 100792384: ESCRT-related protein CHMP1B [K12197]
* 100783674: charged multivesicular body protein 7 [K15053]

Name of this pathway: Virion - Hepatitis viruses - Glycine max (soybean)
KEGG pathway gmx03272
Class: Genetic Information Processing > Information processing in viruses
